Organism: Strongyloides ratti. Proteins placed by automatic annotation (unreviewed entries).

Member. Genes: SRAE_1000057700 (A0A090L4B0)
  UDP-alpha-D-xylose + an N-acylsphing-4-enine = a beta-D-xylosyl-(1<->1')-N-acylsphing-4-enine + UDP + H(+) [RHEA:70243]
  N-(9Z-octadecenoyl)-sphing-4-enine + UDP-alpha-D-xylose = beta-D-xylosyl-(1<->1')-N-(9Z-octadecenoyl)-sphing-4-enine + UDP + H(+) [RHEA:70247]
Member. Genes: SRAE_X000202000 (A0A090KWQ3)
  N-(9Z-octadecenoyl)-sphing-4-enine + UDP-alpha-D-xylose = beta-D-xylosyl-(1<->1')-N-(9Z-octadecenoyl)-sphing-4-enine + UDP + H(+) [RHEA:70247]
  UDP-alpha-D-xylose + an N-acylsphing-4-enine = a beta-D-xylosyl-(1<->1')-N-acylsphing-4-enine + UDP + H(+) [RHEA:70243]
Other members. Genes: SRAE_X000223800 (A0A090KZ34), SRAE_1000315400 (A0A090L520), SRAE_2000360400 (A0A090LN37)

Pathway: sphingolipid metabolism (lipid metabolism) in Strongyloides ratti.
